MapMan bin: Protein modification > phosphorylation > protein aspartate phosphatase superfamily > FCP phosphatase families > subcluster J phosphatase
Species: Schrenkiella parvula
Database: MapMan bin assignment (PLAZA 5.0)
Identifier: 18.4.26.1.8
Parent bin: Protein modification > phosphorylation > protein aspartate phosphatase superfamily > FCP phosphatase families

Genes assigned to this bin (1):
- Sp7g16990
